Vesicle trafficking > endocytic trafficking > Retromer-mediated protein recycling > BLOC-1 regulatory complex
Oryza sativa ssp. japonica, MapMan bin assignment (PLAZA 5.0)

Identifier: 22.4.2.4
Parent bin: Vesicle trafficking > endocytic trafficking > Retromer-mediated protein recycling
Child terms with annotated genes: Vesicle trafficking > endocytic trafficking > Retromer-mediated protein recycling > BLOC-1 regulatory complex > component BLOS1 (3); Vesicle trafficking > endocytic trafficking > Retromer-mediated protein recycling > BLOC-1 regulatory complex > component BLOS2 (1)

Vesicle trafficking > endocytic trafficking > Retromer-mediated protein recycling > BLOC-1 regulatory complex > component BLOS1 (3):
LOC9267268 LOC4349586 Os12g0416500

Vesicle trafficking > endocytic trafficking > Retromer-mediated protein recycling > BLOC-1 regulatory complex > component BLOS2 (1):
LOC4328575
